Organism: Fulvivirga imtechensis AK7. Proteins placed by automatic annotation (unreviewed entries).

Sub-pathway: chorismate from D-erythrose 4-phosphate and phosphoenolpyruvate
Step 3 of 7: 3-dehydroquinate dehydratase (EC 4.2.1.10). Genes: aroQ (C900_03772, L8JQD6)
  3-dehydroquinate = 3-dehydroshikimate + H2O [RHEA:21096]
Step 5 of 7: shikimate kinase (EC 2.7.1.71). Genes: aroK (C900_04728, L8JLG6)
  shikimate + ATP = 3-phosphoshikimate + ADP + H(+) [RHEA:13121]
Step 6 of 7: 3-phosphoshikimate 1-carboxyvinyltransferase (EC 2.5.1.19). Genes: aroA (C900_01079, L8JV88)
  3-phosphoshikimate + phosphoenolpyruvate = 5-O-(1-carboxyvinyl)-3-phosphoshikimate + phosphate [RHEA:21256]
Step 7 of 7: chorismate synthase (EC 4.2.3.5). Genes: aroC (C900_02769, L8JT84)
  5-O-(1-carboxyvinyl)-3-phosphoshikimate = chorismate + phosphate [RHEA:21020]

Pathway: chorismate biosynthesis (metabolic intermediate biosynthesis) in Fulvivirga imtechensis AK7.
